Pentose and glucuronate interconversions - Streptobacillus moniliformis
KEGG pathway smf00040
Organism: Streptobacillus moniliformis (Prokaryotes > Bacteria > Fusobacteriota > Streptobacillus)
The steps and any description are KEGG's general ones. This genome's genes are matched to them by orthology.
Only part of this genome's gene assignments is listed here.
Class: Metabolism > Carbohydrate metabolism

Reactions:
beta-D-Glucuronoside => D-Glucuronate. H2O + beta-D-Glucuronoside <=> D-Glucuronate + Alcohol (R01478, EC 3.2.1.31). Catalysed by beta-glucuronidase: Smon_1310.
D-Glucose 1-phosphate => UDP-glucose. UTP + D-Glucose 1-phosphate <=> Diphosphate + UDP-glucose (R00289, EC 2.7.7.9). Catalysed by UTP--glucose-1-phosphate uridylyltransferase: Smon_0734.
D-Glucuronate <=> D-Fructuronate (R01482, EC 5.3.1.12). Catalysed by glucuronate isomerase: Smon_1307.
D-Mannonate <=> 2-Dehydro-3-deoxy-D-gluconate. D-Mannonate <=> 2-Dehydro-3-deoxy-D-gluconate + H2O (R05606, EC 4.2.1.8). Catalysed by mannonate dehydratase: Smon_1306.
D-Galacturonate <=> D-Tagaturonate (R01983, EC 5.3.1.12). Catalysed by glucuronate isomerase: Smon_1307.
5-Dehydro-4-deoxy-D-glucuronate <=> (4S)-4,6-Dihydroxy-2,5-dioxohexanoate (R04383, EC 5.3.1.17). Catalysed by 4-deoxy-L-threo-5-hexosulose-uronate ketol-isomerase: Smon_0119.
2-Dehydro-3-deoxy-D-gluconate <=> (4S)-4,6-Dihydroxy-2,5-dioxohexanoate. 2-Dehydro-3-deoxy-D-gluconate + NAD+ <=> (4S)-4,6-Dihydroxy-2,5-dioxohexanoate + NADH + H+ (R01542, EC 1.1.1.127). Catalysed by 2-dehydro-3-deoxy-D-gluconate 5-dehydrogenase: Smon_0118.
D-Ribulose 5-phosphate <=> D-Xylulose 5-phosphate (R01529, EC 5.1.3.1). Catalysed by ribulose-phosphate 3-epimerase: Smon_1205.
L-Ribulose 5-phosphate <=> L-Xylulose 5-phosphate (R03244, EC 5.1.3.22). Catalysed by L-ribulose-5-phosphate 3-epimerase: Smon_1320.
L-Ribulose 5-phosphate <=> D-Xylulose 5-phosphate (R05850, EC 5.1.3.4). Catalysed by L-ribulose-5-phosphate 4-epimerase: Smon_1319.
